Terpenoid backbone biosynthesis - Thalassoglobus polymorphus
KEGG pathway tpol00900
Organism: Thalassoglobus polymorphus (Prokaryotes > Bacteria > Planctomycetota > Thalassoglobus)
Genes are placed on KEGG's reference pathway by orthology. The organism may not use every step.
Class: Metabolism > Metabolism of terpenoids and polyketides

[C5 isoprenoid biosynthesis, non-mevalonate pathway (module M00096, partly present)]
(1) D-Glyceraldehyde 3-phosphate + Pyruvate <=> 1-Deoxy-D-xylulose 5-phosphate. Pyruvate + D-Glyceraldehyde 3-phosphate <=> 1-Deoxy-D-xylulose 5-phosphate + CO2 (R05636, EC 2.2.1.7). Catalysed by 1-deoxy-D-xylulose-5-phosphate synthase: dxs (Mal48_05410).
(2) 1-Deoxy-D-xylulose 5-phosphate => 2-C-Methyl-D-erythritol 4-phosphate. 2-C-Methyl-D-erythritol 4-phosphate + NADP+ <=> 1-Deoxy-D-xylulose 5-phosphate + NADPH + H+ (R05688, EC 1.1.1.267). Catalysed by 1-deoxy-D-xylulose-5-phosphate reductoisomerase: dxr (Mal48_31110).
(3) 2-C-Methyl-D-erythritol 4-phosphate => 4-(Cytidine 5'-diphospho)-2-C-methyl-D-erythritol. 2-C-Methyl-D-erythritol 4-phosphate + CTP <=> 4-(Cytidine 5'-diphospho)-2-C-methyl-D-erythritol + Diphosphate (R05633, EC 2.7.7.60). Catalysed by 2-C-methyl-D-erythritol 4-phosphate cytidylyltransferase: ispD (Mal48_47640).
(4) 4-(Cytidine 5'-diphospho)-2-C-methyl-D-erythritol => 2-Phospho-4-(cytidine 5'-diphospho)-2-C-methyl-D-erythritol. 4-(Cytidine 5'-diphospho)-2-C-methyl-D-erythritol + ATP <=> 2-Phospho-4-(cytidine 5'-diphospho)-2-C-methyl-D-erythritol + ADP (R05634, EC 2.7.1.148). Catalysed by 4-diphosphocytidyl-2-C-methyl-D-erythritol kinase: ispE (Mal48_40530).
(5) 2-Phospho-4-(cytidine 5'-diphospho)-2-C-methyl-D-erythritol => 2-C-Methyl-D-erythritol 2,4-cyclodiphosphate. 2-Phospho-4-(cytidine 5'-diphospho)-2-C-methyl-D-erythritol <=> 2-C-Methyl-D-erythritol 2,4-cyclodiphosphate + CMP (R05637, EC 4.6.1.12). Catalysed by 2-C-methyl-D-erythritol 2,4-cyclodiphosphate synthase: ispF (Mal48_39870).
(6) 2-C-Methyl-D-erythritol 2,4-cyclodiphosphate => 1-Hydroxy-2-methyl-2-butenyl 4-diphosphate. 2-C-Methyl-D-erythritol 2,4-cyclodiphosphate + 2 Reduced ferredoxin <=> 1-Hydroxy-2-methyl-2-butenyl 4-diphosphate + H2O + 2 Oxidized ferredoxin (R08689, EC 1.17.7.1). Catalysed by (E)-4-hydroxy-3-methylbut-2-enyl-diphosphate synthase: ispG (Mal48_08150). Alternatively: 1-Hydroxy-2-methyl-2-butenyl 4-diphosphate + H2O + Oxidized flavodoxin <=> 2-C-Methyl-D-erythritol 2,4-cyclodiphosphate + Reduced flavodoxin (R10859, EC 1.17.7.3). Catalysed by (E)-4-hydroxy-3-methylbut-2-enyl-diphosphate synthase: ispG.
(7) 1-Hydroxy-2-methyl-2-butenyl 4-diphosphate => Isopentenyl diphosphate. 1-Hydroxy-2-methyl-2-butenyl 4-diphosphate + 2 Reduced ferredoxin + 2 H+ <=> Isopentenyl diphosphate + 2 Oxidized ferredoxin + H2O (R05884, EC 1.17.7.4). Catalysed by 4-hydroxy-3-methylbut-2-en-1-yl diphosphate reductase: rpsA_1 (Mal48_11230), ispH (Mal48_42100).
(8) Isopentenyl diphosphate <=> Dimethylallyl diphosphate. Reaction R01123. No gene is listed for this step.

[C10-C20 isoprenoid biosynthesis, bacteria (module M00364, partly present)]
(1) Dimethylallyl diphosphate + Isopentenyl diphosphate => Geranyl diphosphate. Dimethylallyl diphosphate + Isopentenyl diphosphate <=> Diphosphate + Geranyl diphosphate (R01658, EC 2.5.1.1). Catalysed by geranylgeranyl diphosphate synthase, type II: Mal48_05400.
(2) Geranyl diphosphate + Isopentenyl diphosphate => trans,trans-Farnesyl diphosphate. Geranyl diphosphate + Isopentenyl diphosphate <=> Diphosphate + trans,trans-Farnesyl diphosphate (R02003, EC 2.5.1.10). Catalysed by geranylgeranyl diphosphate synthase, type II: Mal48_05400.
(3) trans,trans-Farnesyl diphosphate + Isopentenyl diphosphate => Geranylgeranyl diphosphate. trans,trans-Farnesyl diphosphate + Isopentenyl diphosphate <=> Diphosphate + Geranylgeranyl diphosphate (R02061, EC 2.5.1.29). Catalysed by geranylgeranyl diphosphate synthase, type II: Mal48_05400.

[Further reactions]
* Acetyl-CoA <=> Acetoacetyl-CoA. 2 Acetyl-CoA <=> CoA + Acetoacetyl-CoA (R00238, EC 2.3.1.9). Catalysed by acetyl-CoA C-acetyltransferase: thlA (Mal48_44610).
* trans-Anhydromevalonate 5-phosphate => Isopentenyl phosphate. trans-Anhydromevalonate 5-phosphate <=> Isopentenyl phosphate + CO2 (R12895, EC 4.1.1.126). Catalysed by flavin prenyltransferase: Mal48_41730.
* 1-Hydroxy-2-methyl-2-butenyl 4-diphosphate => Dimethylallyl diphosphate. Dimethylallyl diphosphate + 2 Oxidized ferredoxin + H2O <=> 1-Hydroxy-2-methyl-2-butenyl 4-diphosphate + 2 Reduced ferredoxin + 2 H+ (R08210, EC 1.17.7.4). Catalysed by 4-hydroxy-3-methylbut-2-en-1-yl diphosphate reductase: rpsA_1, ispH.
* trans,trans-Farnesyl diphosphate => di-trans,poly-cis-Undecaprenyl diphosphate. trans,trans-Farnesyl diphosphate + 8 Isopentenyl diphosphate <=> di-trans,poly-cis-Undecaprenyl diphosphate + 8 Diphosphate (R06447, EC 2.5.1.31). Catalysed by undecaprenyl diphosphate synthase: Mal48_04490.
* trans,trans-Farnesyl diphosphate => all-trans-Octaprenyl diphosphate. trans,trans-Farnesyl diphosphate + 5 Isopentenyl diphosphate <=> all-trans-Octaprenyl diphosphate + 5 Diphosphate (R09248, EC 2.5.1.90). Catalysed by octaprenyl-diphosphate synthase: ispB (Mal48_44150).
